Organism: Carica papaya
Source: MapMan bin assignment (PLAZA 5.0)

Genes assigned to this bin (3):
- Cpa.g.sc21.19
- Cpa.g.sc21.164
- Cpa.g.sc55.112

MapMan bin: Cytoskeleton organisation > microtubular network > Kinesin microtubule-based motor protein activities > motor protein (Kinesin-4)
Identifier: 20.1.3.3
Parent bin: Cytoskeleton organisation > microtubular network > Kinesin microtubule-based motor protein activities
